Citric Acid Cycle in Belliella pelovolcani DSM 46698
Subsystem of EMBL GEMs Belliella pelovolcani DSM 46698, a genome-scale metabolic model of Belliella pelovolcani DSM 46698. It holds 11 reactions and 13 genes.
The model file names no subsystems; reactions are grouped by the subsystem or pathway that their identifiers have in BiGG, VMH, KEGG or MetaCyc, so a group may be only a fragment of its pathway.

reaction | equation | compartment | EC | gene rule | PMID
AKGDb: Oxoglutarate dehydrogenase (dihydrolipoamide S-succinyltransferase) | Coenzyme A + S Succinyldihydrolipoamide -> Succinyl-CoA + Dihydrolipoamide | cytosol | 2.3.1.61 | WP_076502579.1 | -
SUCOAS: Succinyl-CoA synthetase (ADP-forming) | ATP + Coenzyme A + Succinate <-> ADP + Phosphate + Succinyl-CoA | cytosol | 6.2.1.5 | WP_076501081.1 and WP_076501869.1 | -
FUM: Fumarase | Fumarate + H2O <-> L-Malate | cytosol | 4.2.1.2 | WP_076498328.1 | -
MDH: Malate dehydrogenase | L-Malate + Nicotinamide adenine dinucleotide <-> H+ + Nicotinamide adenine dinucleotide - reduced + Oxaloacetate | cytosol | 1.1.1.37 | WP_076500179.1 or WP_076500405.1 | -
CS: Citrate synthase | Acetyl-CoA + H2O + Oxaloacetate -> Citrate + Coenzyme A + H+ | cytosol | 2.3.3.3 | WP_076499161.1 | -
ACONT: Aconitase | Citrate <-> Isocitrate | cytosol | 4.2.1.3 | WP_076499019.1 or WP_076502631.1 | -
ACONTb: Aconitase (half-reaction B, Isocitrate hydro-lyase) | Cis-Aconitate + H2O <-> Isocitrate | cytosol | 4.2.1.3 | WP_076499019.1 | -
ICDHyr: Isocitrate dehydrogenase (NADP) | Isocitrate + Nicotinamide adenine dinucleotide phosphate <-> 2-Oxoglutarate + CO2 + Nicotinamide adenine dinucleotide phosphate - reduced | cytosol | 1.1.1.42 | WP_076501793.1 | -
AKGDH: 2-Oxogluterate dehydrogenase | 2-Oxoglutarate + Coenzyme A + Nicotinamide adenine dinucleotide -> CO2 + Nicotinamide adenine dinucleotide - reduced + Succinyl-CoA | cytosol | 2.3.1.61 | WP_076502578.1 and WP_076502579.1 and WP_076502580.1 | -
OXGDC: 2 oxoglutarate decarboxylase | 2-Oxoglutarate + H+ -> CO2 + Succinic semialdehyde | cytosol | 4.1.1.71 | WP_076502390.1 | -
ACONTa: Aconitase (half-reaction A, Citrate hydro-lyase) | Citrate <-> Cis-Aconitate + H2O | cytosol | 4.2.1.3 | WP_076499019.1 | -